phaeogem Pelvetia canaliculata: TCA cycle I (prokaryotic)
Organism: Pelvetia canaliculata
7 reactions and 34 genes.

reaction | equation | compartment | EC | gene rule | PMID
(S)-Malate hydro-lyase | (S)-malate <-> fumarate + H2O | cytosol | - | (P_canaliculata_contig8139_21896_1) or (P_canaliculata_contig34_14503_1 and P_canaliculata_contig8762_22623_1) or (P_canaliculata_contig8762_22623_1) or (P_canaliculata_contig3635_15031_1) | -
RXN-14971 | an electron-transfer quinone + succinate <-> an electron-transfer quinol + fumarate | cytosol | - | (P_canaliculata_contig46937_17169_1) or (P_canaliculata_contig17265_8753_1) or (P_canaliculata_contig9759_23854_1 and P_canaliculata_contig152586_6616_1) or (P_canaliculata_contig121807_2867_1 and P_canaliculata_contig540_18305_1) or (P_canaliculata_contig4_15769_1) or (P_canaliculata_contig114100_1817_1) or (P_canaliculata_contig114100_1817_1 and P_canaliculata_contig46937_17169_1) or (P_canaliculata_contig121807_2867_1) or (P_canaliculata_contig82987_22067_1) | -
isocitrate dehydrogenase | D-threo-isocitrate + NADP+ <-> 2-oxoglutarate + CO2 + NADPH | cytosol | - | (P_canaliculata_contig12234_2941_1) or (P_canaliculata_contig1740_8799_1) or (P_canaliculata_contig11148_1497_1) or (P_canaliculata_contig9_22913_1) or (P_canaliculata_contig191_9630_1) | -
2-oxoglutarate dehydrogenase complex | 2-oxoglutarate + CoA + NAD+ -> succinyl-CoA + CO2 + NADH | cytosol | - | P_canaliculata_contig9526_23550_1 | -
Succinate:CoA ligase (ADP-forming) | succinate + CoA + ATP <-> succinyl-CoA + ADP + phosphate | cytosol | - | (P_canaliculata_contig158507_7263_1 and P_canaliculata_contig26_12250_1) or (P_canaliculata_contig26_12250_1) or (P_canaliculata_contig158507_7263_1) or (P_canaliculata_contig125189_3289_1) or (P_canaliculata_contig125189_3289_1 and P_canaliculata_contig1046_626_1) | -
(S)-malate:NAD+ oxidoreductase | (S)-malate + NAD+ <-> oxaloacetate + NADH + H+ | cytosol | - | (P_canaliculata_contig17888_9050_1) or (P_canaliculata_contig53625_18258_1) or (P_canaliculata_contig2_10018_1 and P_canaliculata_contig22331_10948_1) or (P_canaliculata_contig28543_13074_1) or (P_canaliculata_contig35662_14854_1) or (P_canaliculata_contig18754_9437_1 and P_canaliculata_contig17888_9050_1) or (P_canaliculata_contig30_13511_1) or (P_canaliculata_contig53625_18258_1 and P_canaliculata_contig30_13511_1) or (P_canaliculata_contig35662_14854_1 and P_canaliculata_contig28543_13074_1) | -
Citrate oxaloacetate-lyase ((pro-3S)-CH2COO- -> acetyl-CoA) | acetyl-CoA + H2O + oxaloacetate -> citrate + CoA + H+ | cytosol | - | (P_canaliculata_contig988_23993_1 and P_canaliculata_contig766_21289_1) or (P_canaliculata_contig20221_10143_1 and P_canaliculata_contig988_23993_1 and P_canaliculata_contig766_21289_1) | -

Genes: P_canaliculata_contig9526_23550_1, P_canaliculata_contig988_23993_1, P_canaliculata_contig766_21289_1, P_canaliculata_contig20221_10143_1, P_canaliculata_contig8139_21896_1, P_canaliculata_contig34_14503_1, P_canaliculata_contig8762_22623_1, P_canaliculata_contig3635_15031_1, P_canaliculata_contig12234_2941_1, P_canaliculata_contig1740_8799_1, P_canaliculata_contig11148_1497_1, P_canaliculata_contig9_22913_1, P_canaliculata_contig191_9630_1, P_canaliculata_contig17888_9050_1, P_canaliculata_contig53625_18258_1, P_canaliculata_contig2_10018_1, P_canaliculata_contig22331_10948_1, P_canaliculata_contig28543_13074_1, P_canaliculata_contig35662_14854_1, P_canaliculata_contig18754_9437_1, P_canaliculata_contig30_13511_1, P_canaliculata_contig46937_17169_1, P_canaliculata_contig17265_8753_1, P_canaliculata_contig9759_23854_1, P_canaliculata_contig152586_6616_1, P_canaliculata_contig121807_2867_1, P_canaliculata_contig540_18305_1, P_canaliculata_contig4_15769_1, P_canaliculata_contig114100_1817_1, P_canaliculata_contig82987_22067_1, P_canaliculata_contig158507_7263_1, P_canaliculata_contig26_12250_1, P_canaliculata_contig125189_3289_1, P_canaliculata_contig1046_626_1